# Amino sugar and nucleotide sugar metabolism - Aphelocoma coerulescens (scrub jay)
KEGG pathway acoe00520
Organism: Aphelocoma coerulescens (scrub jay) (Eukaryotes > Animals > Birds > Passeriformes)
Genes are placed on KEGG's reference pathway by orthology. The organism may not use every step.
Only part of this genome's gene assignments is listed here.
Class: Metabolism > Glycan biosynthesis and metabolism

## UDP-GlcNAc biosynthesis, eukaryotes, Fru-6P => UDP-GlcNAc (module M00892, complete in this genome)
1. D-Fructose 6-phosphate => D-Glucosamine 6-phosphate. L-Glutamine + D-Fructose 6-phosphate <=> L-Glutamate + D-Glucosamine 6-phosphate (R00768, EC 2.6.1.16). Catalysed by glutamine---fructose-6-phosphate transaminase (isomerizing): GFPT2 (138118157), GFPT1 (138121830).
2. D-Glucosamine 6-phosphate => N-Acetyl-D-glucosamine 6-phosphate. Acetyl-CoA + D-Glucosamine 6-phosphate <=> CoA + N-Acetyl-D-glucosamine 6-phosphate (R02058, EC 2.3.1.4). Catalysed by glucosamine-phosphate N-acetyltransferase: GNPNAT1 (138111997).
3. N-Acetyl-D-glucosamine 6-phosphate <=> N-Acetyl-alpha-D-glucosamine 1-phosphate (R08193, EC 5.4.2.3). Catalysed by phosphoacetylglucosamine mutase: PGM3 (138108495).
4. N-Acetyl-alpha-D-glucosamine 1-phosphate => UDP-N-acetyl-alpha-D-glucosamine. UTP + N-Acetyl-alpha-D-glucosamine 1-phosphate <=> Diphosphate + UDP-N-acetyl-alpha-D-glucosamine (R00416, EC 2.7.7.23). Catalysed by UDP-N-acetylglucosamine/UDP-N-acetylgalactosamine diphosphorylase: UAP1 (138113767), UAP1L1 (138119632).

## UDP-Glc biosynthesis, Glc => UDP-Glc (module M00549, complete in this genome)
1. alpha-D-Glucose => alpha-D-Glucose 6-phosphate. ATP + alpha-D-Glucose <=> ADP + alpha-D-Glucose 6-phosphate (R01786, EC 2.7.1.1, 2.7.1.2). Catalysed by hexokinase: 138112232, HK3 (138117942); glucokinase: GCK (138121703).
2. alpha-D-Glucose 6-phosphate <=> D-Glucose 1-phosphate. D-Glucose 1-phosphate <=> alpha-D-Glucose 6-phosphate (R00959, EC 5.4.2.2). Catalysed by phosphoglucomutase: PGM1 (138114317); phosphoglucomutase / phosphopentomutase: PGM2 (138109908).
3. D-Glucose 1-phosphate <=> UDP-glucose. UTP + D-Glucose 1-phosphate <=> Diphosphate + UDP-glucose (R00289, EC 2.7.7.9). Catalysed by UTP--glucose-1-phosphate uridylyltransferase: UGP2 (138107639).

## GDP-Man biosynthesis, Man => GDP-Man (module M01015, complete in this genome)
1. D-Mannose => D-Mannose 6-phosphate. ATP + D-Mannose <=> ADP + D-Mannose 6-phosphate (R01326, EC 2.7.1.1). Catalysed by hexokinase: 138112232, HK3.
2. D-Mannose 6-phosphate <=> D-Mannose 1-phosphate (R01818, EC 5.4.2.8). Catalysed by phosphomannomutase: PMM1 (138104001), PMM2 (138118751).
3. D-Mannose 1-phosphate <=> GDP-mannose. GTP + D-Mannose 1-phosphate <=> Diphosphate + GDP-mannose (R00885, EC 2.7.7.13). Catalysed by mannose-1-phosphate guanylyltransferase: GMPPA (138113048), GMPPB (138117302).

## UDP-Gal biosynthesis, Gal => UDP-Gal (module M00554, complete in this genome)
1. alpha-D-Galactose => alpha-D-Galactose 1-phosphate. ATP + alpha-D-Galactose <=> ADP + alpha-D-Galactose 1-phosphate (R01092, EC 2.7.1.6). Catalysed by galactokinase: GALK1 (138120380).
2. alpha-D-Galactose 1-phosphate <=> UDP-alpha-D-galactose. UDP-glucose + alpha-D-Galactose 1-phosphate <=> D-Glucose 1-phosphate + UDP-alpha-D-galactose (R00955, EC 2.7.7.12). Catalysed by UDPglucose--hexose-1-phosphate uridylyltransferase: GALT (138103230).

## UDP-Xyl/L-Ara biosynthesis, UDP-Glc => UDP-Xyl => UDP-L-Ala (module M00997, partly present)
1. UDP-glucose => UDP-glucuronate. UDP-glucose + H2O + 2 NAD+ <=> UDP-glucuronate + 2 NADH + 2 H+ (R00286, EC 1.1.1.22). Catalysed by UDPglucose 6-dehydrogenase: UGDH (138109893).
2. UDP-glucuronate => UDP-D-xylose. UDP-glucuronate <=> UDP-D-xylose + CO2 (R01384, EC 4.1.1.35). Catalysed by UDP-glucuronate decarboxylase: UXS1 (138105301).
3. UDP-D-xylose <=> UDP-L-arabinose. Reaction R01473.

## Further reactions
  N-Acetyl-alpha-D-galactosamine 1-phosphate <=> UDP-N-acetyl-D-galactosamine. UTP + N-Acetyl-alpha-D-galactosamine 1-phosphate <=> Diphosphate + UDP-N-acetyl-D-galactosamine (R10183, EC 2.7.7.83). Catalysed by UDP-N-acetylglucosamine/UDP-N-acetylgalactosamine diphosphorylase: UAP1, UAP1L1.
  N-Acetyl-D-glucosamine => N-Acetyl-D-glucosamine 6-phosphate. ATP + N-Acetyl-D-glucosamine <=> ADP + N-Acetyl-D-glucosamine 6-phosphate (R01201, EC 2.7.1.59). Catalysed by N-acetylglucosamine kinase: NAGK (138109207).
  D-Fructose 6-phosphate <=> D-Mannose 6-phosphate. D-Mannose 6-phosphate <=> D-Fructose 6-phosphate (R00772, EC 5.3.1.8). Catalysed by mannose-6-phosphate isomerase: MPI (138116270).
  UDP-glucose <=> UDP-alpha-D-galactose (R00291, EC 5.1.3.2). Catalysed by UDP-glucose 4-epimerase: GALE (138121867).
  L-Fucose 1-phosphate <=> GDP-L-fucose. GTP + L-Fucose 1-phosphate <=> Diphosphate + GDP-L-fucose (R01951, EC 2.7.7.30). Catalysed by fucose-1-phosphate guanylyltransferase: FPGT (138114357).
  N-Acetyl-D-mannosamine => N-Acetyl-D-mannosamine 6-phosphate. ATP + N-Acetyl-D-mannosamine <=> ADP + N-Acetyl-D-mannosamine 6-phosphate (R02705, EC 2.7.1.60). Catalysed by bifunctional UDP-N-acetylglucosamine 2-epimerase / N-acetylmannosamine kinase: GNE (138103044).
  N-Acetyl-D-glucosamine 6-phosphate => D-Glucosamine 6-phosphate. N-Acetyl-D-glucosamine 6-phosphate + H2O <=> D-Glucosamine 6-phosphate + Acetate (R02059, EC 3.5.1.25). Catalysed by N-acetylglucosamine-6-phosphate deacetylase: AMDHD2 (138118785).
  D-Glucosamine => D-Glucosamine 6-phosphate. ATP + D-Glucosamine <=> ADP + D-Glucosamine 6-phosphate (R01961, EC 2.7.1.1). Catalysed by hexokinase: 138112232, HK3.
  Chitobiose => N-Acetyl-D-glucosamine. Chitobiose + H2O <=> 2 N-Acetyl-D-glucosamine (R00022, EC 3.2.1.52). Catalysed by hexosaminidase: HEXB (138103450), HEXA (138116379).
  alpha-D-Glucose 6-phosphate <=> beta-D-Fructose 6-phosphate (R02740, EC 5.3.1.9). Catalysed by glucose-6-phosphate isomerase: GPI (138116790).
  alpha-D-Glucose 6-phosphate <=> D-Fructose 6-phosphate (R13199, EC 5.3.1.9). Catalysed by glucose-6-phosphate isomerase: GPI.
  D-Fructose => D-Fructose 6-phosphate. ATP + D-Fructose <=> ADP + D-Fructose 6-phosphate (R00760, EC 2.7.1.1). Catalysed by hexokinase: 138112232, HK3.
  N-Acetyl-D-galactosamine => N-Acetyl-alpha-D-galactosamine 1-phosphate. N-Acetyl-D-galactosamine + ATP <=> N-Acetyl-alpha-D-galactosamine 1-phosphate + ADP (R08967, EC 2.7.1.157). Catalysed by N-acetylgalactosamine kinase: GALK2 (138116719).

## Modules complete in this genome
  UDP-Glc biosynthesis, Glc => UDP-Glc (M00549)
  UDP-Gal biosynthesis, Gal => UDP-Gal (M00554)
  UDP-GlcNAc biosynthesis, eukaryotes, Fru-6P => UDP-GlcNAc (M00892)
  UDP-GlcNAc biosynthesis, GlcNAc => UDP-GlcNAc (M01003)
  GDP-Man biosynthesis, Man => GDP-Man (M01015)
  GDP-Man biosynthesis, Fru-6P => GDP-Man (M01000)
